Organism: Falsigemmobacter intermedius. Proteins placed by automatic annotation (unreviewed entries).

Sub-pathway: L-histidine from 5-phospho-alpha-D-ribose 1-diphosphate
Step 1 of 9: ATP phosphoribosyltransferase (EC 2.4.2.17). Genes: EP867_05685 (A0A3S4XVW9)
  1-(5-phospho-beta-D-ribosyl)-ATP + diphosphate = 5-phospho-alpha-D-ribose 1-diphosphate + ATP [RHEA:18473]
Step 2 of 9: phosphoribosyl-ATP diphosphatase (EC 3.6.1.31). Genes: hisE (EP867_02875, A0A3S3UMQ5)
  1-(5-phospho-beta-D-ribosyl)-ATP + H2O = 1-(5-phospho-beta-D-ribosyl)-5'-AMP + diphosphate + H(+) [RHEA:22828]
Step 3 of 9: phosphoribosyl-AMP cyclohydrolase (EC 3.5.4.19); phosphoribosyl-ATP diphosphatase (EC 3.6.1.31). Genes: hisI (EP867_01920, A0A444MG77)
  1-(5-phospho-beta-D-ribosyl)-5'-AMP + H2O = 1-(5-phospho-beta-D-ribosyl)-5-[(5-phospho-beta-D-ribosylamino)methylideneamino]imidazole-4-carboxamide [RHEA:20049]
  1-(5-phospho-beta-D-ribosyl)-ATP + H2O = 1-(5-phospho-beta-D-ribosyl)-5'-AMP + diphosphate + H(+) [RHEA:22828]
Step 4 of 9: 1-(5-phosphoribosyl)-5-[(5-phosphoribosylamino)methylideneamino]imidazole-4-carboxamide isomerase (EC 5.3.1.16). Genes: hisA (EP867_08365, A0A444MCI2)
  1-(5-phospho-beta-D-ribosyl)-5-[(5-phospho-beta-D-ribosylamino)methylideneamino]imidazole-4-carboxamide = 5-[(5-phospho-1-deoxy-D-ribulos-1-ylimino)methylamino]-1-(5-phospho-beta-D-ribosyl)imidazole-4-carboxamide [RHEA:15469]
Step 5 of 9: imidazole glycerol-phosphate synthase (EC 4.3.2.10). Genes: hisF (EP867_02880, A0A444MFN7)
  5-[(5-phospho-1-deoxy-D-ribulos-1-ylimino)methylamino]-1-(5-phospho-beta-D-ribosyl)imidazole-4-carboxamide + L-glutamine = D-erythro-1-(imidazol-4-yl)glycerol 3-phosphate + 5-amino-1-(5-phospho-beta-D-ribosyl)imidazole-4-carboxamide + L-glutamate + H(+) [RHEA:24793]
Step 5 of 9: imidazole glycerol-phosphate synthase (EC 4.3.2.10); glutaminase (EC 3.5.1.2). Genes: hisH (EP867_08360, A0A3S4XTA8)
  5-[(5-phospho-1-deoxy-D-ribulos-1-ylimino)methylamino]-1-(5-phospho-beta-D-ribosyl)imidazole-4-carboxamide + L-glutamine = D-erythro-1-(imidazol-4-yl)glycerol 3-phosphate + 5-amino-1-(5-phospho-beta-D-ribosyl)imidazole-4-carboxamide + L-glutamate + H(+) [RHEA:24793]
  L-glutamine + H2O = L-glutamate + NH4(+) [RHEA:15889]
Step 6 of 9: imidazoleglycerol-phosphate dehydratase (EC 4.2.1.19). Genes: hisB (EP867_08355, A0A3S3YKC9)
  D-erythro-1-(imidazol-4-yl)glycerol 3-phosphate = 3-(imidazol-4-yl)-2-oxopropyl phosphate + H2O [RHEA:11040]
Step 7 of 9: histidinol-phosphate transaminase (EC 2.6.1.9). Genes: hisC (EP867_03110, A0A444MFR2), hisC (EP867_00050, A0A444MGF8)
  L-histidinol phosphate + 2-oxoglutarate = 3-(imidazol-4-yl)-2-oxopropyl phosphate + L-glutamate [RHEA:23744]
Step 8 of 9: histidinol-phosphatase (EC 3.1.3.15). Genes: hisN (EP867_07390, A0A444MD72)
  L-histidinol phosphate + H2O = L-histidinol + phosphate [RHEA:14465]
Step 9 of 9: histidinol dehydrogenase (EC 1.1.1.23). Genes: hisD (EP867_06710, A0A3S3UYD1)
  L-histidinol + 2 NAD(+) + H2O = L-histidine + 2 NADH + 3 H(+) [RHEA:20641]

Pathway: L-histidine biosynthesis (amino-acid biosynthesis) in Falsigemmobacter intermedius.
